# Vancomycin resistance - Sinorhizobium garamanticum
KEGG pathway egi01502
Organism: Sinorhizobium garamanticum (Prokaryotes > Bacteria > Alphaproteobacteria > Sinorhizobium)
Derived from the reference map by orthology, which does not show that the pathway is active here.
Class: Human Diseases > Drug resistance: antimicrobial

Genes
- PZN02_002511: D-alanine--D-alanine ligase [K01921; EC 6.3.2.4]
- PZN02_002844: D-alanine--D-alanine ligase [K01921; EC 6.3.2.4]
- alr (PZN02_003996): alanine racemase [K01775; EC 5.1.1.1]
- PZN02_002504: UDP-N-acetylmuramoylalanyl-D-glutamyl-2,6-diaminopimelate--D-alanyl-D-alanine ligase [K01929; EC 6.3.2.10]
- mraY (PZN02_002505): phospho-N-acetylmuramoyl-pentapeptide-transferase [K01000; EC 2.7.8.13]
- murG (PZN02_002508): undecaprenyldiphospho-muramoylpentapeptide beta-N-acetylglucosaminyltransferase [K02563; EC 2.4.1.227]
